Organism: Dissostichus mawsoni. Proteins placed by automatic annotation (unreviewed entries).

Member: ribonucleoside-diphosphate reductase (EC 1.17.4.1). Genes: F7725_007103 (A0A7J5XWG2), F7725_020704 (A0A7J5YDX9)
  a 2'-deoxyribonucleoside 5'-diphosphate + [thioredoxin]-disulfide + H2O = a ribonucleoside 5'-diphosphate + [thioredoxin]-dithiol [RHEA:23252]

Pathway: DNA replication (genetic information processing) in Dissostichus mawsoni.
